L-tryptophan biosynthesis in Poriferisphaera corsica

Class: Amino-acid biosynthesis. Proteins placed by automatic annotation (unreviewed entries).

Sub-pathway: L-tryptophan from chorismate
Step 1 of 5: anthranilate synthase (EC 4.1.3.27). Genes: trpE (KS4_15780, A0A517YTI3)
  chorismate + L-glutamine = anthranilate + pyruvate + L-glutamate + H(+) [RHEA:21732]
Step 2 of 5: anthranilate phosphoribosyltransferase (EC 2.4.2.18). Genes: trpD (KS4_02140, A0A517YPN8)
  N-(5-phospho-beta-D-ribosyl)anthranilate + diphosphate = 5-phospho-alpha-D-ribose 1-diphosphate + anthranilate [RHEA:11768]
Step 3 of 5: phosphoribosylanthranilate isomerase (EC 5.3.1.24). Genes: trpF (KS4_13520, A0A517YSU7)
  N-(5-phospho-beta-D-ribosyl)anthranilate = 1-(2-carboxyphenylamino)-1-deoxy-D-ribulose 5-phosphate [RHEA:21540]
Step 4 of 5: indole-3-glycerol-phosphate synthase (EC 4.1.1.48). Genes: trpC (KS4_24420, A0A517YVY1)
  1-(2-carboxyphenylamino)-1-deoxy-D-ribulose 5-phosphate + H(+) = (1S,2R)-1-C-(indol-3-yl)glycerol 3-phosphate + CO2 + H2O [RHEA:23476]
Step 5 of 5: tryptophan synthase (EC 4.2.1.20). Genes: trpB_1 (KS4_02560, A0A517YPT4), trpB_2 (KS4_21030, A0A517YUZ3), trpA (KS4_22010, A0A517YV72)
  (1S,2R)-1-C-(indol-3-yl)glycerol 3-phosphate + L-serine = D-glyceraldehyde 3-phosphate + L-tryptophan + H2O [RHEA:10532]
